Organism: Aegilops tauschii
Source: MapMan bin assignment (PLAZA 5.0)

Genes assigned to this bin (3):
- AET3Gv20016200
- AET3Gv20015300
- AET7Gv20035700

MapMan bin: Protein biosynthesis > ribosome biogenesis > large ribosomal subunit (LSU) > LSU proteome > component RPL9
Identifier: 17.1.2.1.8
Parent bin: Protein biosynthesis > ribosome biogenesis > large ribosomal subunit (LSU) > LSU proteome
